Pentose phosphate pathway in Cereibacter ovatus

Class: Carbohydrate degradation. Proteins placed by automatic annotation (unreviewed entries).

Sub-pathway: D-ribose 5-phosphate from D-ribulose 5-phosphate (non-oxidative stage)
Step 1 of 1: ribose-5-phosphate isomerase (EC 5.3.1.6). Genes: rpiA (SAMN05878503_11317, A0A285CYR0)
  aldehydo-D-ribose 5-phosphate = D-ribulose 5-phosphate [RHEA:14657]

Sub-pathway: D-glyceraldehyde 3-phosphate and beta-D-fructose 6-phosphate from D-ribose 5-phosphate and D-xylulose 5-phosphate (non-oxidative stage)
Step 2 of 3: transaldolase (EC 2.2.1.2). Genes: tal (SAMN05878503_103215, A0A285CQ94)
  D-sedoheptulose 7-phosphate + D-glyceraldehyde 3-phosphate = D-erythrose 4-phosphate + beta-D-fructose 6-phosphate [RHEA:17053]

Sub-pathway: D-ribulose 5-phosphate from D-glucose 6-phosphate (oxidative stage)
Step 1 of 3: glucose-6-phosphate dehydrogenase (NADP(+)) (EC 1.1.1.49); glucose-6-phosphate dehydrogenase [NAD(P)(+)] (EC 1.1.1.363). Genes: zwf (SAMN05878503_106133, A0A285CSY3)
  D-glucose 6-phosphate + NADP(+) = 6-phospho-D-glucono-1,5-lactone + NADPH + H(+) [RHEA:15841]
Step 2 of 3: 6-phosphogluconolactonase (EC 3.1.1.31). Genes: pgl (SAMN05878503_106134, A0A285CU87)
  6-phospho-D-glucono-1,5-lactone + H2O = 6-phospho-D-gluconate + H(+) [RHEA:12556]
